Tetrahydrofolate biosynthesis in Cimex lectularius

Class: Cofactor biosynthesis. Proteins placed by automatic annotation (unreviewed entries).

Sub-pathway: 5,6,7,8-tetrahydrofolate from 7,8-dihydrofolate
Step 1 of 1: dihydrofolate reductase (EC 1.5.1.3). Genes: LOC106672207 (A0A8I6TK30)
  (6S)-5,6,7,8-tetrahydrofolate + NADP(+) = 7,8-dihydrofolate + NADPH + H(+) [RHEA:15009]
